A KEGG organism pathway
Organism: Rhizobium jaguaris (Prokaryotes > Bacteria > Alphaproteobacteria > Rhizobium)
The steps and any description are KEGG's general ones. This genome's genes are matched to them by orthology.

## Interactions and regulation (reference wiring, genes placed by orthology)
- Key: -> activation, -| inhibition, => induced expression, =| repressed expression, --- binding, -+- dissociation, ..> indirect effect, -/- lost interaction, ... state change.
- Orthophosphate is linked to phoR (relation type not given)
- phoR -> phoB group (phoB, CCGE525_25350 [phoB], CCGE525_26540 [phoB], CCGE525_35375 [phoB]) (phosphorylation)
- CCGE525_28720 [narL] => CCGE525_33910 [narG]; narH; narJ; narI
- Potassium cation is linked to CCGE525_00825 [envZ]/CCGE525_13795 [envZ] (relation type not given)
- CCGE525_00825 [envZ]/CCGE525_13795 [envZ] -> CCGE525_13790 [ompR] (phosphorylation)
- Potassium cation -> CCGE525_30090 [kdpD]
- CCGE525_30090 [kdpD] -> CCGE525_30085 [kdpE] (phosphorylation)
- CCGE525_30085 [kdpE] => kdpA; kdpB; CCGE525_30095 [kdpC]
- CCGE525_20535 [tctE] -> CCGE525_20530 [tctD] (phosphorylation)
- CCGE525_20530 [tctD] => CCGE525_23625 [tctA]/CCGE525_31425 [tctA]; CCGE525_23620 [tctB]/CCGE525_31430 [tctB]; CCGE525_31435 [tctC]
- CCGE525_03005 [glnD] -> CCGE525_10230 [glnB]
- CCGE525_10230 [glnB] -> CCGE525_09945 [glnL]
- CCGE525_09945 [glnL] -> ntrC (phosphorylation)
- ntrC => glnA group (glnA, glnT, CCGE525_03825 [glnA], CCGE525_04385 [glnA], CCGE525_06830 [glnA], CCGE525_13090 [glnA])
- Nitrogen is linked to CCGE525_09945 [glnL] and CCGE525_09955 [ntrY] (relation type not given)
- CCGE525_09955 [ntrY] -> CCGE525_09960 [ntrX] (phosphorylation)
- CCGE525_09960 [ntrX] => nifA
- Succinate/(S)-Malate/L-Aspartate is linked to CCGE525_29115 [dctB] (relation type not given)
- CCGE525_29115 [dctB] -> CCGE525_29110 [dctD] (phosphorylation)
- CCGE525_29110 [dctD] => CCGE525_29120 [dctA]/CCGE525_36380 [dctA]
- CCGE525_00200 [chvG] -> CCGE525_00205 [chvI] (phosphorylation)
- the complex of CCGE525_04035 [cheA]/CCGE525_17260 [cheA] + CCGE525_03110 [mcp] group (CCGE525_03110 [mcp], CCGE525_03250 [mcp], CCGE525_03755 [mcp], CCGE525_04020 [mcp], CCGE525_04395 [mcp], CCGE525_05240 [mcp], CCGE525_05390 [mcp], CCGE525_05410 [mcp], CCGE525_17240 [mcp], CCGE525_17245 [mcp], CCGE525_17250 [mcp], CCGE525_22685 [mcp], CCGE525_23055 [mcp], CCGE525_28500 [mcp], CCGE525_28675 [mcp], CCGE525_31790 [mcp], CCGE525_33930 [mcp]) + CCGE525_04040 [cheW] group (CCGE525_04040 [cheW], CCGE525_12780 [cheW], CCGE525_17235 [cheW], CCGE525_17255 [cheW], CCGE525_19575 [cheW]) -> CCGE525_04030 [cheY] group (CCGE525_04030 [cheY], CCGE525_04055 [cheY], CCGE525_16040 [cheY], CCGE525_17265 [cheY]); CCGE525_04050 [cheB]/CCGE525_17225 [cheB] (phosphorylation)
- CCGE525_04050 [cheB]/CCGE525_17225 [cheB] -| CCGE525_03110 [mcp] group (demethylation)
- CCGE525_04045 [cheR]/CCGE525_17230 [cheR]/CCGE525_30250 [cheR] -> CCGE525_03110 [mcp] group (methylation)
- CCGE525_06600 [divJ] -> CCGE525_08295 [pleD]; CCGE525_08290 [divK] (phosphorylation)
- CCGE525_08290 [divK] -> CCGE525_06730 [pleC]/CCGE525_11750 [pleC]
- CCGE525_08290 [divK] -| CCGE525_11345 [cckA] (indirect effect)
- CCGE525_11345 [cckA] -> CCGE525_16045 [chpT] (phosphorylation)
- CCGE525_16045 [chpT] -| CCGE525_17615 [cpdR] (phosphorylation)
- CCGE525_16045 [chpT] -> CCGE525_16035 [ctrA] (phosphorylation)
- CCGE525_06730 [pleC]/CCGE525_11750 [pleC] -> CCGE525_08295 [pleD] (phosphorylation)
- CCGE525_08295 [pleD] is linked to 3',5'-Cyclic diGMP (relation type not given)
- Oxygen is linked to CCGE525_34960 [fixL] (relation type not given)
- CCGE525_34960 [fixL] -> CCGE525_24020 [fixJ]/CCGE525_34965 [fixJ] (phosphorylation)
- CCGE525_24020 [fixJ]/CCGE525_34965 [fixJ] => nifA; CCGE525_23730 [fixK]/CCGE525_34970 [fixK]
- CCGE525_00305 [regB] -> CCGE525_00300 [regA] (phosphorylation)
- CCGE525_00300 [regA] => CCGE525_00690 [CYC]/CCGE525_14225 [CYC]/CCGE525_32895 [CYC]; nifA; petA; CCGE525_13935 [CYTB]; CCGE525_13930 [CYC1]; ccoN; ccoO; CCGE525_33730 [ccoQ]/CCGE525_34890 [ccoQ]; ccoP; CCGE525_15310 [cydA]/CCGE525_25535 [cydA]; cydB; cydX

## Genes
- phoR (CCGE525_03650): phosphate regulon sensor histidine kinase PhoR [K07636; EC 2.7.13.3]
- phoB (CCGE525_03680): phosphate regulon transcriptional regulatory protein PhoB [K07657]
- CCGE525_25350: DNA-binding response regulator [K07657]
- CCGE525_26540: DNA-binding response regulator [K07657]
- CCGE525_35375: DNA-binding response regulator [K07657]
- CCGE525_03655: phosphonate ABC transporter substrate-binding protein [K02040]
- pstS (CCGE525_07990): phosphate ABC transporter substrate-binding protein PstS [K02040]
- CCGE525_07170: phosphatase PAP2 family protein [K09474; EC 3.1.3.2]
- CCGE525_16735: phosphatase PAP2 family protein [K09474; EC 3.1.3.2]
- CCGE525_00825: HAMP domain-containing protein [K07638; EC 2.7.13.3]
- CCGE525_13795: HAMP domain-containing protein [K07638; EC 2.7.13.3]
- CCGE525_13790: DNA-binding response regulator [K07659]
- CCGE525_06705: Do family serine endopeptidase [K04771; EC 3.4.21.107]
- CCGE525_12545: Do family serine endopeptidase [K04771; EC 3.4.21.107]
- CCGE525_30815: DegQ family serine endoprotease [K04771; EC 3.4.21.107]
- CCGE525_20640: efflux RND transporter periplasmic adaptor subunit [K07799]
- CCGE525_22665: efflux RND transporter periplasmic adaptor subunit [K07799]
- CCGE525_06775: efflux RND transporter permease subunit [K07788]
- CCGE525_20635: acriflavine resistance protein B [K07788]
- CCGE525_22660: acriflavine resistance protein B [K07788]
- CCGE525_20630: acriflavine resistance protein B [K07789]
- CCGE525_06325: efflux RND transporter periplasmic adaptor subunit [K07798]
- CCGE525_06320: efflux RND transporter permease subunit [K07787]
- CCGE525_04190: flagellin [K02406]
- CCGE525_04195: flagellin [K02406]
- CCGE525_04210: flagellin [K02406]
- CCGE525_04215: flagellin [K02406]
- CCGE525_12645: flagellin C [K02406]
- motA (CCGE525_04110): flagellar motor stator protein MotA [K02556]
- CCGE525_30090: sensor histidine kinase KdpD [K07646; EC 2.7.13.3]
- CCGE525_30085: DNA-binding response regulator [K07667]
- kdpA (CCGE525_30105): potassium-transporting ATPase subunit KdpA [K01546]
- kdpB (CCGE525_30100): K(+)-transporting ATPase subunit B [K01547; EC 7.2.2.6]
- CCGE525_30095: K(+)-transporting ATPase subunit C [K01548]
- CCGE525_20535: sensor histidine kinase [K07649; EC 2.7.13.3]
- CCGE525_20530: response regulator [K07774]
- CCGE525_23625: tripartite tricarboxylate transporter permease [K07793]
- CCGE525_31425: hypothetical protein [K07793]
- CCGE525_23620: tripartite tricarboxylate transporter TctB family protein [K07794]
- CCGE525_31430: tripartite tricarboxylate transporter TctB family protein [K07794]
- CCGE525_31435: tripartite tricarboxylate transporter substrate binding protein [K07795]
- CCGE525_07905: heme A synthase [K02259; EC 1.17.99.9]
- dnaA (CCGE525_02845): chromosomal replication initiator protein DnaA [K02313]
- CCGE525_00200: HAMP domain-containing protein [K14980; EC 2.7.13.3]
- CCGE525_00205: DNA-binding response regulator [K14981]
- CCGE525_21955: CoA ester lyase [K01644; EC 4.1.3.34]
- CCGE525_28720: DNA-binding response regulator [K07684]
- CCGE525_33910: nitrate reductase subunit alpha [K00370; EC 1.7.5.1, 1.7.99.-]
- narH (CCGE525_33905): nitrate reductase subunit beta [K00371; EC 1.7.5.1, 1.7.99.-]
- narI (CCGE525_33895): respiratory nitrate reductase subunit gamma [K00374; EC 1.7.5.1, 1.7.99.-]
- narJ (CCGE525_33900): nitrate reductase molybdenum cofactor assembly chaperone [K00373]
- CCGE525_21520: LuxR family transcriptional regulator [K07782]
- CCGE525_01570: Flp family type IVb pilin [K02651]
- CCGE525_01575: Flp family type IVb pilin [K02651]
- CCGE525_19110: Flp family type IVb pilin [K02651]
- cpaB (CCGE525_01585): Flp pilus assembly protein CpaB [K02279]
- CCGE525_01590: type II and III secretion system protein family protein [K02280]
- CCGE525_01600: CtpF protein [K02282]
- CCGE525_01605: CpaF family protein [K02283; EC 7.4.2.8]
- CCGE525_01610: pilus assembly protein [K12510]
- CCGE525_01615: type II secretion system F family protein [K12511]
- CCGE525_03005: [protein-PII] uridylyltransferase [K00990; EC 2.7.7.59]
- CCGE525_10230: P-II family nitrogen regulator [K04751]
- CCGE525_09945: nitrogen regulation protein NR(II) [K07708; EC 2.7.13.3]
- ntrC (CCGE525_09950): nitrogen regulation protein NR(I) [K07712]
- CCGE525_03825: glutamine synthetase [K01915; EC 6.3.1.2]
- CCGE525_04385: glutamine synthetase [K01915; EC 6.3.1.2]
- CCGE525_06830: glutamine synthetase [K01915; EC 6.3.1.2]
- glnA (CCGE525_10225): type I glutamate--ammonia ligase [K01915; EC 6.3.1.2]
- CCGE525_13090: glutamine synthetase [K01915; EC 6.3.1.2]
- glnT (CCGE525_22845): type III glutamate--ammonia ligase [K01915; EC 6.3.1.2]
- CCGE525_09955: PAS domain-containing sensor histidine kinase [K13598; EC 2.7.13.3]
- CCGE525_09960: sigma-54-dependent Fis family transcriptional regulator [K13599]
- nifA (CCGE525_35120): nif-specific transcriptional activator NifA [K02584]
- CCGE525_03895: acetyl-CoA C-acetyltransferase [K00626; EC 2.3.1.9]
- CCGE525_20715: acetyl-CoA C-acyltransferase [K00626; EC 2.3.1.9]
- CCGE525_21410: acetyl-CoA C-acetyltransferase [K00626; EC 2.3.1.9]
- CCGE525_29115: sensor histidine kinase [K10125; EC 2.7.13.3]
- CCGE525_29110: sigma-54-dependent Fis family transcriptional regulator [K10126]
- CCGE525_29120: dicarboxylate/amino acid:cation symporter [K11103]
- CCGE525_36380: dicarboxylate/amino acid:cation symporter [K11103]
- rpoN (CCGE525_02915): RNA polymerase sigma-54 factor [K03092]
- rpoN (CCGE525_35170): RNA polymerase sigma-54 factor [K03092]
- CCGE525_34745: twin-arginine translocation signal domain-containing protein [K06282; EC 1.12.99.6]
- CCGE525_34740: nickel-dependent hydrogenase large subunit [K06281; EC 1.12.99.6]
- cybH (CCGE525_34735): Ni/Fe-hydrogenase, b-type cytochrome subunit [K03620]
- CCGE525_04045: chemotaxis protein [K00575; EC 2.1.1.80]
- CCGE525_17230: chemotaxis protein CheR [K00575; EC 2.1.1.80]
- CCGE525_30250: chemotaxis protein CheR [K00575; EC 2.1.1.80]
- CCGE525_03110: methyl-accepting chemotaxis protein [K03406]
- CCGE525_03250: methyl-accepting chemotaxis protein [K03406]
- CCGE525_03755: methyl-accepting chemotaxis protein [K03406]
- CCGE525_04020: globin-coupled sensor protein [K03406]
- CCGE525_04395: methyl-accepting chemotaxis protein [K03406]
- CCGE525_05240: HAMP domain-containing protein [K03406]
- CCGE525_05390: methyl-accepting chemotaxis protein [K03406]
- CCGE525_05410: methyl-accepting chemotaxis protein [K03406]
- CCGE525_17240: HAMP domain-containing protein [K03406]
- CCGE525_17245: methyl-accepting chemotaxis protein [K03406]
- CCGE525_17250: HAMP domain-containing protein [K03406]
- CCGE525_22685: HAMP domain-containing protein [K03406]
- CCGE525_23055: methyl-accepting chemotaxis protein [K03406]
- CCGE525_28500: globin-coupled sensor protein [K03406]
- CCGE525_28675: HAMP domain-containing protein [K03406]
- CCGE525_31790: methyl-accepting chemotaxis protein [K03406]
- CCGE525_33930: PAS domain S-box protein [K03406]
- CCGE525_04040: chemotaxis protein CheW [K03408]
- CCGE525_12780: purine-binding chemotaxis protein CheW [K03408]
- CCGE525_17235: chemotaxis protein CheW [K03408]
- CCGE525_17255: chemotaxis protein CheW [K03408]
- CCGE525_19575: purine-binding chemotaxis protein CheW [K03408]
- CCGE525_04035: chemotaxis protein CheA [K03407; EC 2.7.13.3]
- CCGE525_17260: chemotaxis protein CheA [K03407; EC 2.7.13.3]
- CCGE525_04030: response regulator [K03413]
- CCGE525_04055: response regulator [K03413]
- CCGE525_16040: response regulator [K03413]
- CCGE525_17265: response regulator [K03413]
- CCGE525_04050: chemotaxis response regulator protein-glutamate methylesterase [K03412; EC 3.1.1.61, 3.5.1.44]
- CCGE525_17225: chemotaxis response regulator protein-glutamate methylesterase [K03412; EC 3.1.1.61, 3.5.1.44]
- CCGE525_06730: PAS domain S-box protein [K07716; EC 2.7.13.3]
- CCGE525_11750: sensor histidine kinase [K07716; EC 2.7.13.3]
- CCGE525_08295: PleD family two-component system response regulator [K02488; EC 2.7.7.65]
- CCGE525_06600: PAS domain-containing sensor histidine kinase [K11357; EC 2.7.13.3]
- CCGE525_08290: response regulator [K11443]
- CCGE525_11345: PAS domain-containing sensor histidine kinase [K13587; EC 2.7.13.3]
- CCGE525_16045: histidine phosphotransferase [K13588]
- CCGE525_16035: DNA-binding response regulator [K13584]
- CCGE525_17615: response regulator [K13589]
- CCGE525_07430: ABC transporter substrate-binding protein [K11688]
- CCGE525_17905: ABC transporter substrate-binding protein [K11688]
- CCGE525_33300: TRAP transporter substrate-binding protein [K11688]
- CCGE525_07420: TRAP transporter small permease subunit [K11689]
- CCGE525_33295: TRAP transporter small permease [K11689]
- CCGE525_07425: TRAP transporter large permease subunit [K11690]
- CCGE525_33290: TRAP transporter large permease [K11690]
- CCGE525_34960: PAS domain S-box protein [K14986; EC 2.7.13.3]
- CCGE525_24020: response regulator [K14987]
- CCGE525_34965: response regulator [K14987]
- CCGE525_23730: cAMP-binding protein [K15861]
- CCGE525_34970: transcriptional regulator [K15861]
- CCGE525_11255: glutaminase [K01425; EC 3.5.1.2]
- CCGE525_00305: sensor histidine kinase [K15011; EC 2.7.13.3]
- CCGE525_00300: DNA-binding response regulator [K15012]
- petA (CCGE525_13940): ubiquinol-cytochrome c reductase iron-sulfur subunit [K00411; EC 7.1.1.8]
- CCGE525_13935: cytochrome b [K00412]
- CCGE525_13930: cytochrome c1 [K00413]
- CCGE525_00690: cytochrome c family protein [K08738]
- CCGE525_14225: cytochrome c family protein [K08738]
- CCGE525_32895: cytochrome c family protein [K08738]
- ccoN (CCGE525_33740): cytochrome-c oxidase, cbb3-type subunit I [K00404; EC 7.1.1.9]
- ccoN (CCGE525_34880): cytochrome-c oxidase, cbb3-type subunit I [K00404; EC 7.1.1.9]
- ccoO (CCGE525_33735): cytochrome-c oxidase, cbb3-type subunit II [K00405]
- ccoO (CCGE525_34885): cytochrome-c oxidase, cbb3-type subunit II [K00405]
- CCGE525_33730: cbb3-type cytochrome c oxidase subunit 3 [K00407]
- CCGE525_34890: cbb3-type cytochrome c oxidase subunit 3 [K00407]
- ccoP (CCGE525_33725): cytochrome-c oxidase, cbb3-type subunit III [K00406]
- ccoP (CCGE525_34895): cytochrome-c oxidase, cbb3-type subunit III [K00406]
- CCGE525_15310: cytochrome bd-I ubiquinol oxidase subunit CydA [K00425; EC 7.1.1.7]
- CCGE525_25535: cytochrome ubiquinol oxidase subunit I [K00425; EC 7.1.1.7]
- cydB (CCGE525_15315): cytochrome d ubiquinol oxidase subunit II [K00426; EC 7.1.1.7]
- cydB (CCGE525_25530): cytochrome d ubiquinol oxidase subunit II [K00426; EC 7.1.1.7]
- cydX (CCGE525_15320): cytochrome bd-I oxidase subunit CydX [K00424; EC 7.1.1.7]
- CCGE525_07885: polysaccharide export protein [K01991]
- CCGE525_20035: low molecular weight phosphotyrosine protein phosphatase [K25307; EC 3.1.3.48]
- CCGE525_07890: chain-length determining protein [K16692; EC 2.7.10.3]
- CCGE525_01720: glycoside hydrolase family 5 protein [K01179; EC 3.2.1.4]

Name of this pathway: Two-component system - Rhizobium jaguaris
KEGG pathway rjg02020
Class: Environmental Information Processing > Signal transduction
